RNA processing > messenger ribonucleoparticle (mRNP) export > TREX-2 mRNP trafficking complex > component PCID2/Thp1
Digitaria exilis, MapMan bin assignment (PLAZA 5.0)

Identifier: 16.10.2.2
Parent bin: RNA processing > messenger ribonucleoparticle (mRNP) export > TREX-2 mRNP trafficking complex

Genes assigned to this bin (3):
- Dexi1A01G0005400
- Dexi2A01G0016710
- Dexi2B01G0015680
